Pyruvate fermentation in Actinobaculum massiliense ACS-171-V-Col2

Class: Fermentation. Proteins placed by automatic annotation (unreviewed entries).

Sub-pathway: formate from pyruvate
Step 1 of 1: formate C-acetyltransferase (EC 2.3.1.54). Genes: HMPREF9233_01340 (K9EGC0)
  formate + acetyl-CoA = pyruvate + CoA [RHEA:11844]
